A KEGG organism pathway
Organism: Pacificitalea manganoxidans (Prokaryotes > Bacteria > Alphaproteobacteria > Pacificitalea)
Projected from a reference pathway through KEGG orthologs, so not all of it need apply to this organism.

[Interactions and regulation (reference wiring, genes placed by orthology)]
* CBW24_07440 [iscS] activates CBW24_14990 [TST].
* CBW24_07440 [iscS] activates CBW24_11440 [tusA].
* CBW24_14365 [moaD] binds CBW24_11820 [moeZR].
* CBW24_14365 [moaD] activates CBW24_14370 [MOCS2B].
* CBW24_07440 [iscS] activates CBW24_11820 [moeZR].

[Genes]
* CBW24_07440: aminotransferase [K04487; EC 2.8.1.7]
* CBW24_14990: 3-mercaptopyruvate sulfurtransferase [K01011; EC 2.8.1.1, 2.8.1.2]
* CBW24_11440: hypothetical protein [K04085; EC 2.8.1.-]
* CBW24_07660: tRNA 2-thiouridine(34) synthase MnmA [K00566; EC 2.8.1.13]
* CBW24_14370: molybdenum cofactor biosynthesis protein MoaE [K03635; EC 2.8.1.12]
* CBW24_10075: GTP 3',8-cyclase MoaA [K03639; EC 4.1.99.22]
* CBW24_14365: molybdopterin converting factor subunit 1 [K03636]
* CBW24_11820: thiamine biosynthesis protein ThiF [K21147; EC 2.7.7.80, 2.7.7.-, 2.8.1.11, 2.8.1.-]
* CBW24_09135: cyclic pyranopterin monophosphate synthase MoaC [K03637; EC 4.6.1.17]
* CBW24_13850: molybdenum cofactor biosynthesis protein B [K03638; EC 2.7.7.75]
* CBW24_11805: thiamine biosynthesis protein ThiS [K03154]

This pathway is Sulfur relay system - Pacificitalea manganoxidans.
KEGG pathway cmag04122
Class: Genetic Information Processing > Folding, sorting and degradation

Ubiquitin and ubiquitin-like proteins (Ubls) are signalling messengers that control many cellular functions, such as cell proliferation, apoptosis, and DNA repair. It is suggested that Ub-protein modification evolved from prokaryotic sulfurtransfer systems. Molybdenum cofactor (Moco) and thiamin are sulfur-containing cofactors whose biosynthesis includes a key sulfur transfer step that uses unique sulfur carrier proteins, MoaD and ThiS. Ubiquitin, MoaD, and ThiS are all structurally related proteins whose C-termini are activated through adenylation by homologous E1-like enzymes. s2T biosynthesis may share similar chemistry with Moco and thiamin synthesis. In Saccharomyces cerevisiae, Urm1 and Uba4 function as part of a ubl protein conjugation system, though they have sequence homology to bacterial sulfur-transfer enzymes and the ability to function in sulfur transfer.
